Organism: Populus trichocarpa
Source: MapMan bin assignment (PLAZA 5.0)

Genes assigned to this bin (3):
- LOC18094112 (protein AE7)
- LOC18099278 (protein AE7-like 1)
- LOC7491884 (protein AE7)

MapMan bin: Coenzyme metabolism > iron-sulfur cluster assembly machinery > cytosolic CIA system > transfer phase > carrier protein (CIA2/AE7)
Identifier: 7.11.3.2.2
Parent bin: Coenzyme metabolism > iron-sulfur cluster assembly machinery > cytosolic CIA system > transfer phase
